Multi-process regulation > Rop-GTPase regulatory system > ROP GTPase effector activities > GTPase effector (RIP)
Allium sativum, MapMan bin assignment (PLAZA 5.0)

Identifier: 27.4.5.1
Parent bin: Multi-process regulation > Rop-GTPase regulatory system > ROP GTPase effector activities

Genes assigned to this bin (6):
- Asa1G03684
- Asa1G03700
- Asa2G01555
- Asa5G05798
- Asa7G03031
- Asa8G04839
